Glyoxylate and dicarboxylate metabolism - Cydia strobilella (spruce-seed moth)
KEGG pathway cstb00630
Organism: Cydia strobilella (spruce-seed moth) (Eukaryotes > Animals > Insects > Lepidoptera)
Projected from a reference pathway through KEGG orthologs, so not all of it need apply to this organism.
Class: Metabolism > Carbohydrate metabolism

## Photorespiration (module M00532, partly present)
(1) D-Ribulose 1,5-bisphosphate => 2-Phosphoglycolate + 3-Phospho-D-glycerate. Reaction R03140. No gene is listed for this step.
(2) 2-Phosphoglycolate => Glycolate. 2-Phosphoglycolate + H2O <=> Glycolate + Orthophosphate (R01334, EC 3.1.3.18). Catalysed by phosphoglycolate phosphatase: 134745155.
(3) Glycolate + Oxygen <=> Glyoxylate + Hydrogen peroxide (R00475, EC 1.1.3.15). Catalysed by (S)-2-hydroxy-acid oxidase: Hao (134754900).
(4) Hydrogen peroxide => Oxygen. 2 Hydrogen peroxide <=> Oxygen + 2 H2O (R00009, EC 1.11.1.6). Catalysed by catalase: 134742754, 134742833, 134744885, 134751235, Cat (134754030).
(5) From the product of step 3: Glyoxylate + L-Glutamate => 2-Oxoglutarate + Glycine. Glycine + 2-Oxoglutarate <=> Glyoxylate + L-Glutamate (R00372, EC 2.6.1.44). Catalysed by alanine-glyoxylate transaminase / (R)-3-amino-2-methylpropionate-pyruvate transaminase: 134745659; alanine-glyoxylate transaminase / serine-glyoxylate transaminase / serine-pyruvate transaminase: Agxt (134746089), 134751269.
* Alternative to step 5: Glyoxylate => Glycine. L-Alanine + Glyoxylate <=> Pyruvate + Glycine (R00369, EC 2.6.1.44). Catalysed by alanine-glyoxylate transaminase / (R)-3-amino-2-methylpropionate-pyruvate transaminase: 134745659; alanine-glyoxylate transaminase / serine-glyoxylate transaminase / serine-pyruvate transaminase: Agxt, 134751269.
(6) Glycine => L-Serine. 5,10-Methylenetetrahydrofolate + Glycine + H2O <=> Tetrahydrofolate + L-Serine (R00945, EC 2.1.2.1). Catalysed by glycine hydroxymethyltransferase: Shmt (134744427).
(7) L-Serine + Glyoxylate <=> Hydroxypyruvate + Glycine (R00588, EC 2.6.1.45). Catalysed by alanine-glyoxylate transaminase / serine-glyoxylate transaminase / serine-pyruvate transaminase: Agxt, 134751269.
(8) Hydroxypyruvate => D-Glycerate. D-Glycerate + NAD+ <=> Hydroxypyruvate + NADH + H+ (R01388, EC 1.1.1.81). Catalysed by glyoxylate/hydroxypyruvate reductase: 134746440, 134746493, 134746958. Alternatively: D-Glycerate + NADP+ <=> Hydroxypyruvate + NADPH + H+ (R01392, EC 1.1.1.79, 1.1.1.81). Catalysed by glyoxylate/hydroxypyruvate reductase: 134746440, 134746493, 134746958.
(9) D-Glycerate => 3-Phospho-D-glycerate. Reaction R01514. No gene is listed for this step.
(10) From the product of step 7: Glycine => Ammonia. Glycine + Tetrahydrofolate + NAD+ <=> 5,10-Methylenetetrahydrofolate + Ammonia + CO2 + NADH + H+ (R01221, EC 1.4.1.27). Catalysed by glycine cleavage system P protein (glycine dehydrogenase): 134742997; dihydrolipoyl dehydrogenase: DLDH (134743092); glycine cleavage system T protein (aminomethyltransferase): 134756024; glycine cleavage system H protein: ppl (134745321).

## Glyoxylate cycle (module M00012, partly present)
(1) Acetyl-CoA + Oxaloacetate <=> Citrate. Citrate + CoA <=> Acetyl-CoA + H2O + Oxaloacetate (R00351, EC 2.3.3.1). Catalysed by citrate synthase: kdn (134754327).
(2) Citrate <=> cis-Aconitate. Citrate <=> cis-Aconitate + H2O (R01325, EC 4.2.1.3). Catalysed by aconitate hydratase: mAcon1 (134744425), 134753146.
(3) cis-Aconitate <=> Isocitrate. Isocitrate <=> cis-Aconitate + H2O (R01900, EC 4.2.1.3). Catalysed by aconitate hydratase: mAcon1, 134753146.
(4) Isocitrate => Glyoxylate. Reaction R00479. No gene is listed for this step.
(5) Acetyl-CoA + Glyoxylate => (S)-Malate. Reaction R00472 or R00473 then R10612. No gene is listed for this step.
(6) (S)-Malate <=> Oxaloacetate. (S)-Malate + NAD+ <=> Oxaloacetate + NADH + H+ (R00342, EC 1.1.1.37). Catalysed by malate dehydrogenase: Mdh1 (134741713); malate dehydrogenase: 134741891, 134741892, 134745835, 134746537, Mdh2 (134749968).

## Further reactions
* Acetyl-CoA => Acetoacetyl-CoA. 2 Acetyl-CoA <=> CoA + Acetoacetyl-CoA (R00238, EC 2.3.1.9). Catalysed by acetyl-CoA C-acetyltransferase: Acat1 (134744601).
* Glycolate <=> Glyoxylate. Glycolate + NADP+ <=> Glyoxylate + NADPH + H+ (R00465, EC 1.1.1.79). Catalysed by glyoxylate/hydroxypyruvate reductase: 134746440, 134746493, 134746958.
* L-Glutamate => L-Glutamine. ATP + L-Glutamate + Ammonia <=> ADP + Orthophosphate + L-Glutamine (R00253, EC 6.3.1.2). Catalysed by glutamine synthetase: 134741968, 134742525, 134742985, 134743104, 134754359.
* Hydroxypyruvate <=> 2-Hydroxy-3-oxopropanoate (R01394, EC 5.3.1.22). Catalysed by hydroxypyruvate isomerase: Gip (134755986).
* D-Glycerate => 2-Phospho-D-glycerate. D-Glycerate + ATP <=> 2-Phospho-D-glycerate + ADP (R08572, EC 2.7.1.165). Catalysed by glycerate 2-kinase: 134750724.
* Acetate => Acetyl-CoA. ATP + Acetate + CoA <=> AMP + Diphosphate + Acetyl-CoA (R00235, EC 6.2.1.1). Catalysed by acetyl-CoA synthetase: AcCoAS (134754242).
* N-Formylderivatives => Formate. L-Formylkynurenine + H2O <=> Formate + L-Kynurenine (R01959, EC 3.5.1.9). Catalysed by arylformamidase: 134753968.

## Modules complete in this genome
* Glycine cleavage system (M00621)
